Organism: Heterocephalus glaber
Source: Rat Genome Database Pathway Ontology annotations
Evidence codes: ISO sequence orthology

Genes annotated directly (53):
- Actr2 (actin related protein 2): ISO PMID:20739464
- Actr3 (actin related protein 3): ISO PMID:20739464
- Akt1 (AKT serine/threonine kinase 1): ISO from PID; ISO PMID:11311245
- Akt2 (AKT serine/threonine kinase 2): ISO from PID; ISO PMID:11311245; ISO PMID:17629673
- Arpc1a (actin related protein 2/3 complex subunit 1A): ISO PMID:20739464
- Arpc1b (actin related protein 2/3 complex subunit 1B): ISO PMID:20739464
- Arpc2 (actin related protein 2/3 complex subunit 2): ISO PMID:20739464
- Arpc3 (actin related protein 2/3 complex subunit 3): ISO PMID:20739464
- Arpc5 (actin related protein 2/3 complex subunit 5): ISO PMID:20739464
- Baiap2 (BAR/IMD domain containing adaptor protein 2): ISO PMID:24613967
- Cbl (Cbl proto-oncogene): ISO PMID:24613967
- Cfl1 (cofilin 1): ISO PMID:20739464
- Crk (CRK proto-oncogene, adaptor protein): ISO PMID:24613967
- Cyfip1 (cytoplasmic FMR1 interacting protein 1): ISO PMID:24613967
- Dennd1c (DENN domain containing 1C): ISO PMID:24598362
- Dennd4a (DENN domain containing 4A): ISO PMID:24598362
- Dennd4b (DENN domain containing 4B): ISO PMID:24598362
- Dennd4c (DENN domain containing 4C): ISO PMID:24598362
- Iqgap1 (IQ motif containing GTPase activating protein 1): ISO PMID:24613967
- Kif3a (kinesin family member 3A): ISO PMID:24613967
- Kif5b (kinesin family member 5B): ISO PMID:24613967
- Limk1 (LIM domain kinase 1): ISO PMID:20739464
- Lnpep (leucyl and cystinyl aminopeptidase): ISO from PID; ISO PMID:16967782; ISO PMID:17717074
- Myo1c (myosin IC): ISO PMID:24613967
- Myo5a (myosin VA): ISO PMID:18570632
- Myo5b (myosin VB): ISO PMID:24613967
- Pak1 (p21 (RAC1) activated kinase 1): ISO PMID:24613967
- Plekhg4 (pleckstrin homology and RhoGEF domain containing G4): ISO PMID:24613967
- Prex1 (phosphatidylinositol-3,4,5-trisphosphate dependent Rac exchange factor 1): ISO PMID:24613967
- Rab10 (RAB10, member RAS oncogene family): ISO PMID:17629673; ISO PMID:24598362
- Rab11a (RAB11A, member RAS oncogene family): ISO PMID:17629673
- Rab13 (RAB13, member RAS oncogene family): ISO PMID:24598362
- Rab14 (RAB14, member RAS oncogene family): ISO PMID:17629673; ISO PMID:18701652
- Rab2a (RAB2A, member RAS oncogene family): ISO PMID:17629673
- Rab3ip (RAB3A interacting protein): ISO PMID:24598362
- Rab4a (RAB4A, member RAS oncogene family): ISO PMID:17629673; ISO PMID:8013658
- Rab5a (RAB5A, member RAS oncogene family): ISO PMID:17629673
- Rab8a (RAB8A, member RAS oncogene family): ISO PMID:17629673; ISO PMID:18701652
- Rab8b (RAB8B, member RAS oncogene family): ISO PMID:18570632
- Rac1 (Rac family small GTPase 1): ISO PMID:24613967
- Rapgef1 (Rap guanine nucleotide exchange factor 1): ISO PMID:24613967
- Rhoq (ras homolog family member Q): ISO from PID; ISO PMID:24613967
- Slc2a4 (solute carrier family 2 member 4): ISO from PID; ISO PMID:17629673; ISO PMID:2211693
- Snap23 (synaptosome associated protein 23): ISO PMID:17717074
- Sorbs1 (sorbin and SH3 domain containing 1): ISO PMID:24613967
- Ssh1 (slingshot protein phosphatase 1): ISO PMID:20739464
- Stx4 (syntaxin 4): ISO from PID; ISO PMID:17717074
- Stxbp3 (syntaxin binding protein 3): ISO PMID:17717074
- Stxbp4 (syntaxin binding protein 4): ISO from PID; ISO PMID:17629673
- Tbc1d1 (TBC1 domain family member 1): ISO PMID:24598362
- Tbc1d4 (TBC1 domain family member 4): ISO from PID; ISO PMID:17629673
- Tiam1 (TIAM Rac1 associated GEF 1): ISO PMID:24613967
- Vamp2 (vesicle associated membrane protein 2): ISO from PID; ISO PMID:17717074

Genes annotated directly: ISO from PID (20):
Asip Calm1 Calm2 Calm3 Gsk3b Gys1 Ins Insr Ppp1cc Ppp1r3a Prkci Prkcz Sfn Trip10 Ywhab Ywhae Ywhag Ywhah Ywhaq Ywhaz

Pathway: insulin responsive facilitative sugar transporter mediated glucose transport pathway
The GLUT family contains 14 members in mammals which can be grouped into 3 classes based on sequence similarities. The members of group I (best characterized) and of group III transporters facilitate glucose transport. Of the three members of group I, Slc2a4 (Glut4), is involved in insulin-mediated uptake of glucose in the heart, skeletal muscle and adipose tissue. The response - central to glucose homeostasis - brings together several signaling and trafficking events.
Identifier: PW:0000639
Parent terms: is a facilitative sugar transporter mediated glucose transport pathway
Child terms with annotated genes: altered insulin responsive facilitative sugar transporter mediated glucose transport pathway (2)
